Organism: Gloeocapsopsis dulcis AAB1 = 1H9. Proteins placed by automatic annotation (unreviewed entries).

Sub-pathway: (S)-dihydroorotate from bicarbonate
Step 1 of 3: carbamoyl-phosphate synthase (glutamine-hydrolyzing) (EC 6.3.5.5); glutaminase (EC 3.5.1.2). Genes: carA (BWI75_21675, A0A6N8G1N2)
  hydrogencarbonate + L-glutamine + 2 ATP + H2O = carbamoyl phosphate + L-glutamate + 2 ADP + phosphate + 2 H(+) [RHEA:18633]
  L-glutamine + H2O = L-glutamate + NH4(+) [RHEA:15889]
Step 1 of 3: carbamoyl-phosphate synthase (glutamine-hydrolyzing) (EC 6.3.5.5); carbamoyl-phosphate synthase (ammonia) (EC 6.3.4.16). Genes: carB (BWI75_02860, A0A6N8FTQ5)
  hydrogencarbonate + L-glutamine + 2 ATP + H2O = carbamoyl phosphate + L-glutamate + 2 ADP + phosphate + 2 H(+) [RHEA:18633]
  hydrogencarbonate + NH4(+) + 2 ATP = carbamoyl phosphate + 2 ADP + phosphate + 2 H(+) [RHEA:18029]
Step 2 of 3: aspartate carbamoyltransferase (EC 2.1.3.2). Genes: pyrB (BWI75_01405, A0A6N8FQE1)
  carbamoyl phosphate + L-aspartate = N-carbamoyl-L-aspartate + phosphate + H(+) [RHEA:20013]

Sub-pathway: orotate from (S)-dihydroorotate (quinone route)
Step 1 of 1: dihydroorotate dehydrogenase (quinone) (EC 1.3.5.2). Genes: pyrD (BWI75_18310, A0A6N8FYK9)
  (S)-dihydroorotate + a quinone = orotate + a quinol [RHEA:30187]

Sub-pathway: UMP from orotate
Step 1 of 2: orotate phosphoribosyltransferase (EC 2.4.2.10). Genes: pyrE (BWI75_12070, A0A6N8FVU7), pyrE (BWI75_13120, A0A6N8FXA3)
  orotidine 5'-phosphate + diphosphate = orotate + 5-phospho-alpha-D-ribose 1-diphosphate [RHEA:10380]
Step 2 of 2: orotidine-5'-phosphate decarboxylase (EC 4.1.1.23). Genes: pyrF (BWI75_18280, A0A6N8FZR1)
  orotidine 5'-phosphate + H(+) = UMP + CO2 [RHEA:11596]
Step 2 of 2: orotidine-5'-phosphate decarboxylase (EC 4.1.1.23); orotate phosphoribosyltransferase (EC 2.4.2.10). Genes: pyrE (BWI75_16345, A0A6N8FXQ6)
  orotidine 5'-phosphate + H(+) = UMP + CO2 [RHEA:11596]
  orotidine 5'-phosphate + diphosphate = orotate + 5-phospho-alpha-D-ribose 1-diphosphate [RHEA:10380]

Pathway: UMP biosynthesis via de novo pathway (pyrimidine metabolism) in Gloeocapsopsis dulcis AAB1 = 1H9.
